Ubiquinone biosynthesis in Aliamphritea ceti KCTC 42154

Genome GCF_024347215.1 (Gammaproteobacteria); 7 of 9 orthologous groups present.

- UbiC, Chorismate lyase (COG3161; EC 4.1.3.40): OCU49_RS23090 (WP_261842864.1, 184 aa)
  chorismate = 4-hydroxybenzoate + pyruvate
- UbiA, 4-hydroxybenzoate polyprenyltransferase (COG0382; EC 2.5.1.39): OCU49_RS23095 (WP_261842865.1, 292 aa)
  an all-trans-polyprenyl diphosphate + 4-hydroxybenzoate = a 4-hydroxy-3-(all-trans-polyprenyl)benzoate + diphosphate
- UbiD, 3-polyprenyl-4-hydroxybenzoate decarboxylase catalytic subunit (COG0043; EC 4.1.1.98): OCU49_RS21510 (WP_261842583.1, 493 aa)
  a 4-hydroxy-3-(all-trans-polyprenyl)benzoate + H(+) = a 2-(all-trans-polyprenyl)phenol + CO2
- UbiX, 3-polyprenyl-4-hydroxybenzoate decarboxylase partner subunit (COG0163; EC 2.5.1.129): OCU49_RS18575 (WP_261842047.1, 203 aa)
  dimethylallyl phosphate + FMNH2 = prenylated FMNH2 + phosphate
- UbiH, 2-polyprenyl-6-methoxyphenol hydroxylase (COG0654; EC 1.14.13.240): OCU49_RS09855 (WP_261844808.1, 644 aa), OCU49_RS13310 (WP_261841059.1, 402 aa), OCU49_RS20995 (WP_261842491.1, 414 aa), OCU49_RS21420 (WP_261842567.1, 442 aa), OCU49_RS21425 (WP_261842568.1, 428 aa)
  a 2-(all-trans-polyprenyl)phenol + NADPH + O2 + H(+) = a 3-(all-trans-polyprenyl)benzene-1,2-diol + NADP(+) + H2O
- AarF, Probable protein kinase of UbiI (COG0661): OCU49_RS22940 (WP_261842835.1, 542 aa)
- UbiG, 2-polyprenyl-6-hydroxyphenol methylase (COG2227; EC 2.1.1.222): OCU49_RS05880 (WP_261844050.1, 243 aa), OCU49_RS07545 (WP_261844370.1, 217 aa), OCU49_RS07685 (WP_261844397.1, 216 aa), OCU49_RS10860 (WP_261845005.1, 226 aa), OCU49_RS13170 (WP_261841032.1, 192 aa), OCU49_RS17545 (WP_261841855.1, 214 aa), OCU49_RS19620 (WP_261842235.1, 322 aa)
  a 3-(all-trans-polyprenyl)benzene-1,2-diol + S-adenosyl-L-methionine = a 2-methoxy-6-(all-trans-polyprenyl)phenol + S-adenosyl-L-homocysteine + H(+)
Not found in this genome: COQ7 (COG2941), COQ4 (COG5031)
